A KEGG organism pathway
Organism: Elaeis guineensis (African oil palm) (Eukaryotes > Plants > Monocots > Palm family)
Projected from a reference pathway through KEGG orthologs, so not all of it need apply to this organism.

## Reaction sequence 1 (genes listed for only part of it)
1. GTP => Formamidopyrimidine nucleoside triphosphate. GTP + H2O <=> Formamidopyrimidine nucleoside triphosphate (R00428, EC 3.5.4.16). Catalysed by GTP cyclohydrolase IA: 105032402, 105033188.
2. Formamidopyrimidine nucleoside triphosphate => 2,5-Diaminopyrimidine nucleoside triphosphate. Formamidopyrimidine nucleoside triphosphate + H2O <=> 2,5-Diaminopyrimidine nucleoside triphosphate + Formate (R05046, EC 3.5.4.16). Catalysed by GTP cyclohydrolase IA: 105032402, 105033188.
3. 2,5-Diaminopyrimidine nucleoside triphosphate <=> 2,5-Diamino-6-(5'-triphosphoryl-3',4'-trihydroxy-2'-oxopentyl)-amino-4-oxopyrimidine (R05048, EC 3.5.4.16). Catalysed by GTP cyclohydrolase IA: 105032402, 105033188.
4. 2,5-Diamino-6-(5'-triphosphoryl-3',4'-trihydroxy-2'-oxopentyl)-amino-4-oxopyrimidine => 7,8-Dihydroneopterin 3'-triphosphate. 7,8-Dihydroneopterin 3'-triphosphate + H2O <=> 2,5-Diamino-6-(5'-triphosphoryl-3',4'-trihydroxy-2'-oxopentyl)-amino-4-oxopyrimidine (R04639, EC 3.5.4.16). Catalysed by GTP cyclohydrolase IA: 105032402, 105033188.
5. 7,8-Dihydroneopterin 3'-triphosphate => Dihydroneopterin phosphate. Reaction R04638. No gene is listed for this step.
6. Dihydroneopterin phosphate => 7,8-Dihydroneopterin. Reaction R04621. No gene is listed for this step.
  Alternative to steps 5-6: 7,8-Dihydroneopterin 3'-triphosphate => 7,8-Dihydroneopterin. 7,8-Dihydroneopterin 3'-triphosphate + 3 H2O <=> 7,8-Dihydroneopterin + 3 Orthophosphate (R04620, EC 3.1.3.1). Catalysed by alkaline phosphatase D: 105052891.
7. 7,8-Dihydroneopterin => 6-(Hydroxymethyl)-7,8-dihydropterin. 7,8-Dihydroneopterin <=> Glycolaldehyde + 6-(Hydroxymethyl)-7,8-dihydropterin (R03504, EC 4.1.2.25). Catalysed by 7,8-dihydroneopterin aldolase/epimerase/oxygenase: 105039713, 105059902.
8. 6-(Hydroxymethyl)-7,8-dihydropterin => 6-Hydroxymethyl-7,8-dihydropterin diphosphate. ATP + 6-(Hydroxymethyl)-7,8-dihydropterin <=> AMP + 6-Hydroxymethyl-7,8-dihydropterin diphosphate (R03503, EC 2.7.6.3). Catalysed by 2-amino-4-hydroxy-6-hydroxymethyldihydropteridine diphosphokinase / dihydropteroate synthase: 105057066.
9. From the product of step 7: 6-(Hydroxymethyl)-7,8-dihydropterin => Dihydropteroate. 6-(Hydroxymethyl)-7,8-dihydropterin + 4-Aminobenzoate <=> Dihydropteroate + H2O (R03066, EC 2.5.1.15). Catalysed by 2-amino-4-hydroxy-6-hydroxymethyldihydropteridine diphosphokinase / dihydropteroate synthase: 105057066.
10. From the product of step 8: 6-Hydroxymethyl-7,8-dihydropterin diphosphate => Dihydropteroate. 6-Hydroxymethyl-7,8-dihydropterin diphosphate + 4-Aminobenzoate <=> Diphosphate + Dihydropteroate (R03067, EC 2.5.1.15). Catalysed by 2-amino-4-hydroxy-6-hydroxymethyldihydropteridine diphosphokinase / dihydropteroate synthase: 105057066.
11. Dihydropteroate => Dihydrofolate. ATP + Dihydropteroate + L-Glutamate <=> ADP + Orthophosphate + Dihydrofolate (R02237, EC 6.3.2.12, 6.3.2.17). Catalysed by folylpolyglutamate synthase: 105056881, 105057666; dihydrofolate synthase: 105040732.
12. Dihydrofolate <=> Tetrahydrofolate. Tetrahydrofolate + NAD+ <=> Dihydrofolate + NADH + H+ (R00936, EC 1.5.1.3). Catalysed by dihydrofolate reductase / thymidylate synthase: 105046541, 105048636. Alternatively: Tetrahydrofolate + NADP+ <=> Dihydrofolate + NADPH + H+ (R00939, EC 1.5.1.3). Catalysed by dihydrofolate reductase / thymidylate synthase: 105046541, 105048636.

## Reaction sequence 2
1. GTP => (8S)-3',8-Cyclo-7,8-dihydroguanosine 5'-triphosphate. GTP + S-Adenosyl-L-methionine + Reduced acceptor <=> (8S)-3',8-Cyclo-7,8-dihydroguanosine 5'-triphosphate + 5'-Deoxyadenosine + L-Methionine + Acceptor (R09394, EC 4.1.99.22). Catalysed by GTP 3',8-cyclase: 105039447.
2. (8S)-3',8-Cyclo-7,8-dihydroguanosine 5'-triphosphate => Precursor Z. (8S)-3',8-Cyclo-7,8-dihydroguanosine 5'-triphosphate + H2O <=> Precursor Z + Diphosphate (R11372, EC 4.6.1.17). Catalysed by cyclic pyranopterin monophosphate synthase: 105048348.
3. Precursor Z => Molybdopterin. Precursor Z + 2 Thiocarboxy-[sulfur-carrier protein] <=> Molybdopterin + 2 Sulfur-carrier protein (R09395, EC 2.8.1.12). Catalysed by molybdopterin synthase catalytic subunit: 105032007, 105050897.
4. Molybdopterin => Adenylated molybdopterin. ATP + Molybdopterin <=> Diphosphate + Adenylated molybdopterin (R09726, EC 2.7.7.75). Catalysed by gephyrin: 105048838.
5. Adenylated molybdopterin => Molybdoenzyme molybdenum cofactor. Adenylated molybdopterin + Molybdate <=> Molybdoenzyme molybdenum cofactor + AMP + H2O (R09735, EC 2.10.1.1). Catalysed by gephyrin: 105048838.

## Further reactions
  GTP => 2,5-Diamino-6-(5-phospho-D-ribosylamino)pyrimidin-4(3H)-one. GTP + 4 H2O <=> Formate + 2,5-Diamino-6-(5-phospho-D-ribosylamino)pyrimidin-4(3H)-one + 2 Orthophosphate (R00425, EC 3.5.4.25). Catalysed by 3,4-dihydroxy 2-butanone 4-phosphate synthase / GTP cyclohydrolase II: 105045732, 105060549.
  7,8-Dihydroneopterin => 7,8-Dihydroxanthopterin. 7,8-Dihydroneopterin + Oxygen <=> 7,8-Dihydroxanthopterin + Formate + Glycolaldehyde (R11037, EC 1.13.11.81). Catalysed by 7,8-dihydroneopterin aldolase/epimerase/oxygenase: 105039713, 105059902.
  7,8-Dihydroneopterin <=> 7,8-Dihydromonapterin (R11073, EC 5.1.99.8). Catalysed by 7,8-dihydroneopterin aldolase/epimerase/oxygenase: 105039713, 105059902.
  Dihydrofolate <=> Folate. Dihydrofolate + NAD+ <=> Folate + NADH + H+ (R02235, EC 1.5.1.3). Catalysed by dihydrofolate reductase / thymidylate synthase: 105046541, 105048636.
  Folate => Tetrahydrofolate. Tetrahydrofolate + 2 NAD+ <=> Folate + 2 NADH + 2 H+ (R00937, EC 1.5.1.3). Catalysed by dihydrofolate reductase / thymidylate synthase: 105046541, 105048636.
  Tetrahydrofolate <=> THF-L-glutamate. ATP + Tetrahydrofolate + L-Glutamate <=> ADP + Orthophosphate + THF-L-glutamate (R00942, EC 6.3.2.17). Catalysed by folylpolyglutamate synthase: 105056881, 105057666.
  Folate => Tetrahydrofolate. Tetrahydrofolate + 2 NADP+ <=> Folate + 2 NADPH + 2 H+ (R00940, EC 1.5.1.3). Catalysed by dihydrofolate reductase / thymidylate synthase: 105046541, 105048636.
  Dihydrofolate <=> Folate. Dihydrofolate + NADP+ <=> Folate + NADPH + H+ (R02236, EC 1.5.1.3). Catalysed by dihydrofolate reductase / thymidylate synthase: 105046541, 105048636.
  6-Pyruvoyltetrahydropterin => 6-Lactoyl-5,6,7,8-tetrahydropterin. 6-Lactoyl-5,6,7,8-tetrahydropterin + NADP+ <=> 6-Pyruvoyltetrahydropterin + NADPH + H+ (R04285, EC 1.1.1.184). Catalysed by carbonyl reductase 1: 105035155, 105051634.
  4a-Hydroxytetrahydrobiopterin => Dihydrobiopterin. 4a-Hydroxytetrahydrobiopterin <=> Dihydrobiopterin + H2O (R04734, EC 4.2.1.96). Catalysed by 4a-hydroxytetrahydrobiopterin dehydratase: 105047185, 105048578.
  Sepiapterin => 7,8-Dihydrobiopterin. 7,8-Dihydrobiopterin + NADP+ <=> Sepiapterin + NADPH + H+ (R02975, EC 1.1.1.184). Catalysed by carbonyl reductase 1: 105035155, 105051634.
  Molybdoenzyme molybdenum cofactor => Thio-molybdenum cofactor. Molybdoenzyme molybdenum cofactor + L-Cysteine + Reduced acceptor + H+ <=> Thio-molybdenum cofactor + L-Alanine + H2O + Acceptor (R11583, EC 2.8.1.9). Catalysed by molybdenum cofactor sulfurtransferase: 105049235.
  Chorismate => 4-Amino-4-deoxychorismate. Chorismate + L-Glutamine <=> 4-Amino-4-deoxychorismate + L-Glutamate (R01716, EC 2.6.1.85). Catalysed by para-aminobenzoate synthetase: 105049360.
  4-Amino-4-deoxychorismate => 4-Aminobenzoate. 4-Amino-4-deoxychorismate <=> 4-Aminobenzoate + Pyruvate (R05553, EC 4.1.3.38). Catalysed by 4-amino-4-deoxychorismate lyase: 105040831, 105040941, 105040943, 105048298.
  THF-polyglutamate <=> THF-polyglutamate. ATP + THF-polyglutamate(n) + L-Glutamate <=> ADP + Orthophosphate + THF-polyglutamate(n+1) (R04241, EC 6.3.2.17). Catalysed by folylpolyglutamate synthase: 105056881, 105057666.
  THF-polyglutamate => Tetrahydrofolate. THF-polyglutamate + (n-1) H2O <=> Tetrahydrofolate + (n-1) L-Glutamate (R04242, EC 3.4.19.9). Catalysed by gamma-glutamyl hydrolase: 105047475.

## Other genes on the map
  [EC:3.1.3.1]

## Compounds on the reference map, across all species
GTP; Tetrahydrofolate; 5-Phospho-alpha-D-ribose 1-diphosphate; 4-Hydroxybenzoate; Chorismate; Glycolaldehyde; Dihydrobiopterin; Tetrahydrobiopterin; Dihydrofolate; Folate; 4-Aminobenzoate; Sepiapterin; Dihydropteroate; 5,6,7,8-Tetrahydromethanopterin; 6-(Hydroxymethyl)-7,8-dihydropterin; 2,5-Diamino-6-(5-phospho-D-ribosylamino)pyrimidin-4(3H)-one; Pyrimidodiazepine; 7,8-Dihydrobiopterin; THF-polyglutamate; 6-Pyruvoyltetrahydropterin; 6-Lactoyl-5,6,7,8-tetrahydropterin; 6-Hydroxymethyl-7,8-dihydropterin diphosphate; 7,8-Dihydroneopterin; 7,8-Dihydroneopterin 3'-triphosphate; Formamidopyrimidine nucleoside triphosphate; 2,5-Diaminopyrimidine nucleoside triphosphate; Molybdopterin; Dihydroneopterin phosphate; Neopterin; 7,8-Dihydromethanopterin; 2,5-Diamino-6-(5'-triphosphoryl-3',4'-trihydroxy-2'-oxopentyl)-amino-4-oxopyrimidine; Biopterin; THF-L-glutamate; 4-Amino-4-deoxychorismate; 4a-Hydroxytetrahydrobiopterin; 7-Cyano-7-carbaguanine; 7-Aminomethyl-7-carbaguanine; Molybdoenzyme molybdenum cofactor; Precursor Z; Tetrahydrosarcinapterin; Adenylated molybdopterin; Guanylyl molybdenum cofactor; 6-Carboxy-5,6,7,8-tetrahydropterin; 7-Carboxy-7-carbaguanine; L-threo-Tetrahydrobiopterin; 4-(beta-D-Ribofuranosyl)aniline 5'-phosphate; N-[(7,8-Dihydropterin-6-yl)methyl]-4-(beta-D-ribofuranosyl)aniline 5'-phosphate; 7,8-Dihydroneopterin 2'-phosphate; 7,8-Dihydroneopterin 2',3'-cyclic phosphate; 5,6,7,8-Tetrahydromonapterin; 7,8-Dihydromonapterin; 7,8-Dihydroxanthopterin; 7,8-Dihydromonapterin 3'-triphosphate; 4-(beta-D-Ribofuranosyl)phenol 5'-phosphate; (8S)-3',8-Cyclo-7,8-dihydroguanosine 5'-triphosphate; Cytidylyl molybdenum cofactor; Thio-molybdenum cofactor; 6-(1'-Hydroxy-2'-oxopropyl)-tetrahydropterin

This pathway is Folate biosynthesis - Elaeis guineensis (African oil palm).
KEGG pathway egu00790
Class: Metabolism > Metabolism of cofactors and vitamins

## Modules complete in this genome
  Tetrahydrofolate biosynthesis, GTP => THF (M00126)
  Molybdenum cofactor biosynthesis, GTP => molybdenum cofactor (M00880)

## Related pathways
  Purine metabolism; Phenylalanine, tyrosine and tryptophan biosynthesis; One carbon pool by folate
